Pathway: Aminoacyl-tRNA biosynthesis - Paenarthrobacter ilicis
KEGG pathway pil00970
Organism: Paenarthrobacter ilicis (Prokaryotes > Bacteria > Actinomycetota > Paenarthrobacter)
Genes are placed on KEGG's reference pathway by orthology. The organism may not use every step.
Only part of this genome's gene assignments is listed here.
Class: Genetic Information Processing > Translation

Reactions:
- L-Tyrosine => L-Tyrosyl-tRNA(Tyr). ATP + L-Tyrosine + tRNA(Tyr) <=> AMP + Diphosphate + L-Tyrosyl-tRNA(Tyr) (R02918, EC 6.1.1.1). Catalysed by tyrosyl-tRNA synthetase: tyrS (GMCHHGAN_001428).
- L-Asparaginyl-tRNA(Asn) => L-Aspartyl-tRNA(Asn). L-Asparaginyl-tRNA(Asn) + L-Glutamate + Orthophosphate + ADP <=> L-Aspartyl-tRNA(Asn) + L-Glutamine + ATP + H2O (R04212, EC 6.3.5.6). Catalysed by aspartyl-tRNA(Asn)/glutamyl-tRNA(Gln) amidotransferase subunit B: gatB (GMCHHGAN_001238).
- Glutaminyl-tRNA => L-Glutamyl-tRNA(Gln). Glutaminyl-tRNA + L-Glutamate + Orthophosphate + ADP <=> L-Glutamyl-tRNA(Gln) + L-Glutamine + ATP + H2O (R03905, EC 6.3.5.7). Catalysed by aspartyl-tRNA(Asn)/glutamyl-tRNA(Gln) amidotransferase subunit B: gatB.
- L-Serine => L-Seryl-tRNA(Ser). ATP + L-Serine + tRNA(Ser) <=> AMP + Diphosphate + L-Seryl-tRNA(Ser) (R03662, EC 6.1.1.11). Catalysed by seryl-tRNA synthetase: serS (GMCHHGAN_000090).
- L-Glutamate => L-Glutamyl-tRNA(Glu). tRNA(Glu) + L-Glutamate + ATP <=> L-Glutamyl-tRNA(Glu) + Diphosphate + AMP (R05578, EC 6.1.1.17). Catalysed by glutamyl-tRNA synthetase: gltX (GMCHHGAN_002229), gluQRS (GMCHHGAN_003420).
- L-Serine => L-Seryl-tRNA(Sec). ATP + L-Serine + tRNA(Sec) <=> AMP + Diphosphate + L-Seryl-tRNA(Sec) (R08218, EC 6.1.1.11). Catalysed by seryl-tRNA synthetase: serS.
